Organism: Rosa multiflora
Source: RmultifloraCyc enzyme list, placed on PMN pathways by enzyme name (computationally predicted pathway/genome database)

Reaction steps:
1. a 7,8-dihydrofolate + NADPH + H+ => a tetrahydrofolate + NADP+ (EC 1.5.1.3)
   enzyme: dihydrofolate reductase, encoded by RMU_SC0007451.1_G000001, RMU_SC0002943.1_G000026, RMU_SC0003233.1_G000014, RMU_SC0003233.1_G000015, RMU_SC0009907.1_G000015, RMU_SSC0000067.1_G000050
   follows step 3
2. L-serine + a tetrahydrofolate <=> glycine + a 5,10-methylenetetrahydrofolate + H2O (EC 2.1.2.1)
   enzyme: 5,10-methylenetetrahydrofolate:glycine hydroxymethyltransferase, encoded by RMU_SC0014097.1_G000001, RMU_SC0000029.1_G000053, RMU_SC0015730.1_G000001, RMU_SC0016269.1_G000001, RMU_SC0005327.1_G000009, RMU_SC0000324.1_G000020, RMU_SC0006510.1_G000006, RMU_SC0022178.1_G000001, RMU_SC0001498.1_G000007, RMU_SC0001870.1_G000018, RMU_SC0008298.1_G000001, RMU_CO8379585.1_G000001, RMU_CO8421897.1_G000001, RMU_CO8424867.1_G000001
3. a 5,10-methylenetetrahydrofolate + dUMP => dTMP + a 7,8-dihydrofolate (EC 2.1.1.45)
   enzyme: thymidylate synthase, encoded by RMU_SC0003233.1_G000014, RMU_SC0003233.1_G000015, RMU_SC0009907.1_G000015

Genes (20): RMU_SC0007451.1_G000001, RMU_SC0002943.1_G000026, RMU_SC0003233.1_G000014, RMU_SC0003233.1_G000015, RMU_SC0009907.1_G000015, RMU_SSC0000067.1_G000050, RMU_SC0014097.1_G000001, RMU_SC0000029.1_G000053, RMU_SC0015730.1_G000001, RMU_SC0016269.1_G000001, RMU_SC0005327.1_G000009, RMU_SC0000324.1_G000020, RMU_SC0006510.1_G000006, RMU_SC0022178.1_G000001, RMU_SC0001498.1_G000007, RMU_SC0001870.1_G000018, RMU_SC0008298.1_G000001, RMU_CO8379585.1_G000001, RMU_CO8421897.1_G000001, RMU_CO8424867.1_G000001

The pathway described above is: dTMP de novo biosynthesis (mitochondrial)

Identifier: PWY66-385
Pathway class: Nucleoside and Nucleotide Biosynthesis
Evidence in the reference record: computational
